EMBL GEMs Lactobacillus paucivorans DSM 22467: Butanoate metabolism
Organism: Lactobacillus paucivorans DSM 22467
6 reactions and 3 genes.
The model file names no subsystems; reactions are grouped by the subsystem or pathway that their identifiers have in BiGG, VMH, KEGG or MetaCyc, so a group may be only a fragment of its pathway.

reaction | equation | compartment | EC | gene rule | PMID
BTDD_RR: R R  butanediol dehydrogenase | NAD+ + R R 2 3 Butanediol <-> H+ + NADH + R Acetoin | cytosol | 1.1.1.4 | WP_057878153.1 | -
ACTD: Acetoin dehydrogenase | NAD+ + R Acetoin -> H+ + NADH + Diacetyl | cytosol | 1.1.1.303 | WP_057878432.1 | -
ACTDa: Acetoin dehydrogenase | NADP+ + R Acetoin -> H+ + NADPH + Diacetyl | cytosol | - | WP_057878432.1 | -
BUTKr: Butyrate kinase | ATP + Butyrate (n-C4:0) -> ADP + Butanoyl phosphate | cytosol | 2.7.2.7 | - | -
PBUTT: Phosphate butyryltransferase | Butanoyl-CoA + Phosphate <-> CoA + Butanoyl phosphate | cytosol | 2.3.1.19 | WP_057877502.1 | -
HCO3E: HCO3 equilibration reaction | CO2 + H2O <-> H+ + Bicarbonate | cytosol | 4.2.1.1 | none (spontaneous) | -

Genes: WP_057878432.1, WP_057878153.1, WP_057877502.1